Carbohydrate-active enzymes of one genome, by CAZy family (locus or protein name [GenBank protein]).
Glycoside Hydrolases (GH) in 82 proteins; GlycosylTransferases (GT) in 45 proteins; Polysaccharide Lyases (PL) in 1 proteins; Carbohydrate Esterases (CE) in 6 proteins; Auxiliary Activitys (AA) in 3 proteins; Carbohydrate-Binding Modules (CBM) in 16 proteins

GH1
  ACS9EV_13695 [YDJ82733.1]
  ACS9EV_12405 [YDJ82499.1]
  ACS9EV_11380 (BglA) [YDJ86857.1]
  ACS9EV_11755 [YDJ86926.1]
  ACS9EV_23470 [YDJ84535.1]
  ACS9EV_06150 [YDJ85898.1]
  ACS9EV_19370 [YDJ83761.1]
  ACS9EV_14875 [YDJ82950.1]
GH2
  ACS9EV_00655 [YDJ84900.1]
GH3
  ACS9EV_14915 (BglX) [YDJ82958.1]
  ACS9EV_21905 (NagZ) [YDJ84237.1]
  ACS9EV_21290 [YDJ84125.1]
GH4
  ACS9EV_06280 [YDJ85923.1]
  ACS9EV_21490 [YDJ84160.1]
  ACS9EV_13480 [YDJ82691.1]
GH5
  ACS9EV_03890 [YDJ85497.1]
  ACS9EV_02985 [YDJ85334.1]
GH5+CBM35
  ACS9EV_19365 [YDJ83760.1]
GH8
  ACS9EV_07580 (BcsZ) [YDJ87090.1]
  ACS9EV_07540 [YDJ87088.1]
GH13
  ACS9EV_11570 [YDJ86891.1]
  ACS9EV_19190 (TreY) [YDJ83729.1]
  ACS9EV_16240 (AmyA) [YDJ83200.1]
  ACS9EV_07405 [YDJ86127.1]
  ACS9EV_18150 [YDJ83541.1]
  ACS9EV_03220 (TreC) [YDJ85375.1]
GH18
  ACS9EV_21650 [YDJ84191.1]
GH18+CBM12
  ACS9EV_04100 [YDJ85528.1]
GH18+CBM5+CBM5
  ACS9EV_23120 [YDJ84466.1]
GH19
  ACS9EV_05690 [YDJ85812.1]
GH19+CBM73
  ACS9EV_23110 [YDJ84464.1]
GH20
  ACS9EV_03200 [YDJ85372.1]
GH23
  ACS9EV_16800 [YDJ83295.1]
  ACS9EV_17270 (EmtA) [YDJ83382.1]
  ACS9EV_11045 (MltC) [YDJ87121.1]
  ACS9EV_02485 (SltY) [YDJ85242.1]
  ACS9EV_23115 (IagB) [YDJ84465.1]
  ACS9EV_13345 (MltF) [YDJ82664.1]
GH23+CBM50+CBM50
  ACS9EV_01470 (MltD) [YDJ85055.1]
GH24
  ACS9EV_23805 [YDJ84602.1]
  ACS9EV_10065 [YDJ86615.1]
  ACS9EV_16700 [YDJ83278.1]
  ACS9EV_09805 [YDJ86565.1]
  ACS9EV_07645 (fragment) [YDJ86166.1]
  ACS9EV_18385 [YDJ83580.1]
GH28
  ACS9EV_19385 [YDJ83764.1]
GH31
  ACS9EV_05505 (YicI) [YDJ85779.1]
  ACS9EV_23445 [YDJ84530.1]
GH32
  ACS9EV_19090 [YDJ83712.1]
  ACS9EV_11695 [YDJ86914.1]
GH33
  ACS9EV_19525 [YDJ83791.1]
GH36
  ACS9EV_06830 [YDJ86024.1]
GH37
  ACS9EV_07660 [YDJ86169.1]
  ACS9EV_17290 [YDJ83385.1]
GH38
  ACS9EV_24115 (MngB) [YDJ84655.1]
GH42
  ACS9EV_22450 [YDJ84341.1]
GH43
  ACS9EV_01985 [YDJ85147.1]
GH53
  ACS9EV_22455 [YDJ84342.1]
GH73
  ACS9EV_15990 (FlgJ) [YDJ83156.1]
  ACS9EV_22040 (FlgJ) [YDJ84263.1]
GH77
  ACS9EV_08150 (MalQ) [YDJ86260.1]
GH88
  ACS9EV_10445 [YDJ86688.1]
GH91
  ACS9EV_19170 [YDJ83725.1]
GH102
  ACS9EV_11890 (MltA) [YDJ86949.1]
GH103
  ACS9EV_12495 (MltB) [YDJ82517.1]
GH105
  ACS9EV_16555 (BglB) [YDJ87181.1]
GH127
  ACS9EV_07335 [YDJ86113.1]
GH154
  ACS9EV_10435 [YDJ86686.1]
GH186
  ACS9EV_19695 [YDJ83823.1]
  ACS9EV_22195 (MdoG) [YDJ84292.1]
GHnc
  ACS9EV_21955 (YceG) [YDJ84246.1]
  ACS9EV_06250 [YDJ85917.1]
  ACS9EV_24465 (RlpA) [YDJ84714.1]
  ACS9EV_07410 [YDJ86128.1]
GT1
  ACS9EV_10750 [YDJ86745.1]
GT2
  ACS9EV_15415 [YDJ83054.1]
  ACS9EV_15420 [YDJ83055.1]
  ACS9EV_05385 [YDJ85756.1]
  ACS9EV_05395 [YDJ85758.1]
  ACS9EV_15405 [YDJ83052.1]
  ACS9EV_07750 (ArnC) [YDJ87092.1]
  ACS9EV_07825 [YDJ86199.1]
  ACS9EV_12865 [YDJ82579.1]
  ACS9EV_22190 (MdoH) [YDJ84291.1]
  ACS9EV_05355 [YDJ85750.1]
  ACS9EV_07570 (BcsA) [YDJ86152.1]
  ACS9EV_15270 (WcaA) [YDJ83026.1]
  ACS9EV_15290 (WcaE) [YDJ83030.1]
  ACS9EV_10630 (PgaC) [YDJ86725.1]
GT4
  ACS9EV_15315 (WcaI) [YDJ83034.1]
  ACS9EV_05315 [YDJ85742.1]
  ACS9EV_15345 (WcaL) [YDJ83040.1]
  ACS9EV_05380 [YDJ85755.1]
  ACS9EV_05375 [YDJ85754.1]
GT5
  ACS9EV_08105 (GlgA) [YDJ87096.1]
GT9
  ACS9EV_05345 (RfaC) [YDJ85748.1]
  ACS9EV_05370 (RfaQ) [YDJ85753.1]
  ACS9EV_05340 (RfaF) [YDJ85747.1]
GT17
  ACS9EV_18480 [YDJ83595.1]
GT19
  ACS9EV_01620 (LpxB) [YDJ85079.1]
GT20
  ACS9EV_16435 (OtsA) [YDJ83230.1]
GT26
  ACS9EV_05195 (WecG) [YDJ85721.1]
GT28
  ACS9EV_02085 (MurG) [YDJ85166.1]
GT30
  ACS9EV_05390 (WaaA) [YDJ85757.1]
GT35
  ACS9EV_08145 (MalP) [YDJ86259.1]
  ACS9EV_08110 (GlgP) [YDJ86253.1]
GT51
  ACS9EV_24150 (SdhB) [YDJ84662.1]
  ACS9EV_09100 (MtgA) [YDJ86437.1]
  ACS9EV_01780 (MrcB) [YDJ85110.1]
  ACS9EV_08240 (MrcA) [YDJ86278.1]
  ACS9EV_13495 (PbpC) [YDJ82694.1]
GT56
  ACS9EV_05205 [YDJ85723.1]
GT83
  ACS9EV_07765 (ArnT) [YDJ86188.1]
GT84+GH189+GH94
  ACS9EV_12840 [YDJ82574.1]
GT119
  ACS9EV_02090 (FtsW) [YDJ85167.1]
  ACS9EV_24460 (MrdB) [YDJ84713.1]
GT120
  ACS9EV_05200 (WzyE) [YDJ85722.1]
GT121
  ACS9EV_05360 [YDJ85751.1]
GTnc
  ACS9EV_15280 (WcaC) [YDJ83028.1]
PL22
  ACS9EV_11665 [YDJ86908.1]
CE4
  ACS9EV_22545 (PuuE) [YDJ87235.1]
CE4+GH153
  ACS9EV_10635 (PgaB) [YDJ86726.1]
CE8
  ACS9EV_23755 [YDJ84592.1]
CE9
  ACS9EV_24310 (NagA) [YDJ84691.1]
CE11
  ACS9EV_02055 (LpxC) [YDJ85160.1]
CEnc
  ACS9EV_21485 (ChbG) [YDJ84159.1]
AA10
  ACS9EV_19025 [YDJ83700.1]
AA10+CBM12
  ACS9EV_04105 [YDJ85529.1]
AA10+CBM73
  ACS9EV_03195 (GbpA) [YDJ85371.1]
CBM34+GH13
  ACS9EV_00965 (MalZ) [YDJ84961.1]
CBM48+GH13
  ACS9EV_19195 (GlgX) [YDJ83730.1]
  ACS9EV_19185 (TreZ) [YDJ83728.1]
  ACS9EV_08095 (GlgX) [YDJ86251.1]
  ACS9EV_08090 (GlgB) [YDJ86250.1]
CBM50
  ACS9EV_12130 (NlpD) [YDJ86995.1]
  ACS9EV_11450 (ActS) [YDJ86870.1]
  ACS9EV_10450 (LysM) [YDJ86689.1]
  ACS9EV_16935 (MepM) [YDJ83321.1]

This is Enterobacter mori 20WA0277.